Organism: Micromonospora arborensis. Proteins placed by automatic annotation (unreviewed entries).

Other members. Genes: C7C45_17645 (A0A318NIL8)

Pathway: UDP-alpha-D-xylose biosynthesis (nucleotide-sugar biosynthesis) in Micromonospora arborensis.
